One subsystem of Gut microbiome atlas model msp_0917, a genome-scale metabolic model of unclassified Clostridiales 5 (metagenomic species pangenome msp_0917): 12 reactions.
The model file names no subsystems; reactions are grouped by the subsystem or pathway that their identifiers have in BiGG, VMH, KEGG or MetaCyc, so a group may be only a fragment of its pathway.

- Pyruvate + H+ + Glyceraldehyde3-phosphate => CO2 + 1-deoxy-D-xylulose5-phosphate in the cytosol. 1-Deoxy-D-xylulose-5-phosphate pyruvate-lyase (carboxylating) (EC 2.2.1.7), no gene assigned.
- L-Cysteine + C15811 <=> L-Alanine + C15812 in the cytosol. L-cysteine:[ThiI] sulfurtransferase (EC 2.8.1.7), no gene assigned.
- H2O + TPP => Phosphate + H+ + Thiamine phosphate in the cytosol. Thiamin diphosphate phosphohydrolase (EC 3.6.1.15), no gene assigned.
- ATP + Thiamine phosphate <=> ADP + TPP in the cytosol. ATP:thiamin-phosphate phosphotransferase (EC 2.7.4.16), no gene assigned.
- ATP + TPP <=> ADP + Thiamin triphosphate in the cytosol. ATP:thiamin pyrophosphotransferase (EC 2.7.4.15, 2.7.6.2), no gene assigned.
- H2O + Thiamine phosphate => Phosphate + H+ + Thiamin in the cytosol. thiamin phosphatase, extracellular (EC 3.1.3.-, 3.1.3.2), no gene assigned.
- ATP + Thiamin => AMP + TPP in the cytosol. ATP:thiamin pyrophosphotransferase (EC 2.7.6.2), no gene assigned.
- H2O + Thiamin => H+ + Toxopyrimidine + 4-Methyl-5--2-hydroxyethyl-thiazole in the cytosol. Thiamin hydrolase (EC 3.5.99.2), no gene assigned.
- ATP + Toxopyrimidine => ADP + 4-Amino-5-phosphomethyl-2-methylpyrimidine in the cytosol. ATP:4-amino-5-hydroxymethyl-2-methylpyrimidine 5-phosphotransferase (EC 2.7.1.49), no gene assigned.
- ATP + 4-Amino-5-phosphomethyl-2-methylpyrimidine <=> ADP + 4-Amino-2-methyl-5-diphosphomethylpyrimidine in the cytosol. ATP:4-amino-2-methyl-5-phosphomethylpyrimidine phosphotransferase (EC 2.7.4.7), no gene assigned.
- H+ + 4-Methyl-5--2-phosphoethyl-thiazole + 4-Amino-2-methyl-5-diphosphomethylpyrimidine <=> PPi + Thiamine phosphate in the cytosol. 2-Methyl-4-amino-5-hydroxymethylpyrimidine-diphosphate:4-methyl-5- (EC 2.5.1.3), no gene assigned.
- ATP + 4-Methyl-5--2-hydroxyethyl-thiazole => ADP + 4-Methyl-5--2-phosphoethyl-thiazole in the cytosol. ATP:4-methyl-5-(2-hydroxyethyl)-thiazole 2-phosphotransferase (EC 2.7.1.50), no gene assigned.

Subsystem: Thiamine metabolism